Organism: Erythranthe guttata. Proteins placed by automatic annotation (unreviewed entries).

Sub-pathway: (S)-lactate from pyruvate
Step 1 of 1: L-lactate dehydrogenase (EC 1.1.1.27). Genes: MIMGU_mgv1a009187mg (A0A022QZV6)
  (S)-lactate + NAD(+) = pyruvate + NADH + H(+) [RHEA:23444]

Pathway: pyruvate fermentation to lactate (fermentation) in Erythranthe guttata.
